Ectoine biosynthesis in Bordetella pertussis Tohama I

Class: Amine and polyamine biosynthesis. Proteins placed by automatic annotation (unreviewed entries).

Sub-pathway: L-ectoine from L-aspartate 4-semialdehyde
Step 2 of 3: diaminobutyrate acetyltransferase (EC 2.3.1.178). Genes: ectA (BP2215, Q7VWK0)
  L-2,4-diaminobutanoate + acetyl-CoA = (2S)-4-acetamido-2-aminobutanoate + CoA + H(+) [RHEA:16901]
